A KEGG organism pathway
Organism: Sediminicola sp. YIK13 (Prokaryotes > Bacteria > Bacteroidota > Sediminicola)
Genes are placed on KEGG's reference pathway by orthology. The organism may not use every step.

## Interactions and regulation (reference wiring, genes placed by orthology)
- Orthophosphate is linked to the complex of pstB + SB49_11180 [pstA] + SB49_11175 [pstC] + SB49_11170 [pstS] (relation type not given).
- Molybdate is linked to SB49_07805 [modF] (relation type not given).
- Lipoprotein is linked to the complex of SB49_02930 [lolD]/SB49_04710 [lolD] + SB49_02935 [lolC_E_F]/SB49_12370 [lolC_E_F]/SB49_08325 [lolC_E_F] (relation type not given).
- Lipopolysaccharide is linked to the complex of SB49_10885 [lptB]/SB49_13445 [lptB]/SB49_06835 [lptB] + SB49_01550 [lptG] + SB49_03290 [lptF] (relation type not given).
- Phospholipid is linked to the complex of SB49_03005 [mlaF]/SB49_09000 [mlaF] + SB49_03000 [mlaE]/SB49_08995 [mlaE] + SB49_03010 [mlaD]/SB49_02305 [mlaD] (relation type not given).
- Zinc cation/Manganese/Fe2+ is linked to the complex of SB49_11055 [troB] + SB49_11045 [troD] + SB49_11050 [troC] + SB49_11060 [troA] (relation type not given).

## Genes
- SB49_07805: ABC transporter [K05776]
- SB49_03010: ABC transporter permease [K02067]
- SB49_02305: ABC transporter substrate-binding protein [K02067]
- SB49_03000: ABC transporter permease [K02066]
- SB49_08995: ABC transporter permease [K02066]
- SB49_03005: organic solvent ABC transporter ATP-binding protein [K02065]
- SB49_09000: phosphonate ABC transporter ATP-binding protein [K02065]
- SB49_11170: protein sphX [K02040]
- SB49_11175: phosphate ABC transporter permease [K02037]
- SB49_11180: phosphate ABC transporter permease [K02038]
- pstB (SB49_11185): phosphate ABC transporter ATP-binding protein [K02036; EC 7.3.2.1]
- SB49_11060: manganese transporter [K11707]
- SB49_11050: zinc transport system membrane protein TroC [K11708]
- SB49_11045: zinc ABC transporter permease [K11709]
- SB49_11055: peptide transporter [K11710; EC 7.2.2.5]
- SB49_02935: ABC transporter [K09808]
- SB49_12370: membrane protein [K09808]
- SB49_08325: transmembrane permease [K09808]
- SB49_02930: ATP-binding protein [K09810; EC 7.6.2.-]
- SB49_04710: lipoprotein ABC transporter ATP-binding protein [K09810; EC 7.6.2.-]
- SB49_03290: permease [K07091]
- SB49_01550: membrane protein [K11720]
- SB49_10885: ABC transporter ATP-binding protein [K06861; EC 7.5.2.5]
- SB49_13445: ABC transporter ATP-binding protein [K06861; EC 7.5.2.5]
- SB49_06835: ABC transporter [K06861; EC 7.5.2.5]
- SB49_13725: cell division protein FtsX [K09811]
- SB49_07905: phosphonate ABC transporter ATP-binding protein [K09812]
- SB49_05885: antibiotic ABC transporter ATP-binding protein [K11085; EC 7.5.2.6]
- SB49_07240: ABC transporter [K18889]
- SB49_07695: antibiotic ABC transporter ATP-binding protein [K18890]

This pathway is ABC transporters - Sediminicola sp. YIK13.
KEGG pathway syi02010
Class: Environmental Information Processing > Membrane transport

The ATP-binding cassette (ABC) transporters form one of the largest known protein families, and are widespread in bacteria, archaea, and eukaryotes. They couple ATP hydrolysis to active transport of a wide variety of substrates such as ions, sugars, lipids, sterols, peptides, proteins, and drugs. The structure of a prokaryotic ABC transporter usually consists of three components; typically two integral membrane proteins each having six transmembrane segments, two peripheral proteins that bind and hydrolyze ATP, and a periplasmic (or lipoprotein) substrate-binding protein. Many of the genes for the three components form operons as in fact observed in many bacterial and archaeal genomes. On the other hand, in a typical eukaryotic ABC transporter, the membrane spanning protein and the ATP-binding protein are fused, forming a multi-domain protein with the membrane-spanning domain (MSD) and the nucleotide-binding domain (NBD).
